Secondary metabolism > terpenoids > carotenoid biosynthesis > carotenes
Oropetium thomaeum, MapMan bin assignment (PLAZA 5.0)

Identifier: 9.1.6.1
Parent bin: Secondary metabolism > terpenoids > carotenoid biosynthesis
Child terms with annotated genes: Secondary metabolism > terpenoids > carotenoid biosynthesis > carotenes > phytoene synthase (PSY) (3); Secondary metabolism > terpenoids > carotenoid biosynthesis > carotenes > phytoene desaturase (PDS) (1); Secondary metabolism > terpenoids > carotenoid biosynthesis > carotenes > zeta-carotene isomerase (Z-ISO) (1); Secondary metabolism > terpenoids > carotenoid biosynthesis > carotenes > zeta-carotene desaturase (ZDS) (1); Secondary metabolism > terpenoids > carotenoid biosynthesis > carotenes > lycopene epsilon cyclase (LCY-e) (1); Secondary metabolism > terpenoids > carotenoid biosynthesis > carotenes > lycopene beta cyclase (LCY-b) (1)

Secondary metabolism > terpenoids > carotenoid biosynthesis > carotenes > phytoene synthase (PSY) (3):
Ot_Chr10_g26131, Ot_Chr2_g06439, Ot_Un1_g16450

Secondary metabolism > terpenoids > carotenoid biosynthesis > carotenes > phytoene desaturase (PDS) (1):
Ot_Chr4_g00297

Secondary metabolism > terpenoids > carotenoid biosynthesis > carotenes > zeta-carotene isomerase (Z-ISO) (1):
Ot_Chr10_g26484

Secondary metabolism > terpenoids > carotenoid biosynthesis > carotenes > zeta-carotene desaturase (ZDS) (1):
Ot_Chr7_g04793

Secondary metabolism > terpenoids > carotenoid biosynthesis > carotenes > lycopene epsilon cyclase (LCY-e) (1):
Ot_Chr3_g19576

Secondary metabolism > terpenoids > carotenoid biosynthesis > carotenes > lycopene beta cyclase (LCY-b) (1):
Ot_Chr1_g18443
